A KEGG organism pathway
Organism: Rhodococcus aetherivorans (Prokaryotes > Bacteria > Actinomycetota > Rhodococcus)
The steps and any description are KEGG's general ones. This genome's genes are matched to them by orthology.

Genes:
AAT18_12510: preprotein translocase subunit SecD [K03072]
AAT18_12515: preprotein translocase subunit SecF [K03074]
AAT18_18980: preprotein translocase subunit SecE [K03073]
AAT18_13205: preprotein translocase subunit SecG [K03075]
AAT18_18145: preprotein translocase subunit SecY [K03076]
AAT18_12505: preprotein translocase subunit YajC [K03210]
AAT18_26685: protein translocase component YidC [K03217]
AAT18_17150: preprotein translocase subunit SecA [K03070; EC 7.4.2.8]
AAT18_11355: cell division protein FtsY [K03110]
AAT18_11375: signal recognition particle [K03106; EC 3.6.5.4]
AAT18_09895: preprotein translocase [K03116]
AAT18_13825: preprotein translocase subunit TatA [K03116]
AAT18_13830: preprotein translocase subunit TatC [K03118]

This pathway is Bacterial secretion system - Rhodococcus aetherivorans.
KEGG pathway rav03070
Class: Environmental Information Processing > Membrane transport

Gram-negative bacteria secrete a wide range of proteins whose functions include biogenesis of organelles, such as pilli and flagella, nutrient acquisition, virulence, and efflux of drugs and other toxins. Six distinct secretion systems have been shown to mediate protein export through the inner and outer membranes of Gram-negative bacteria. These pathways are highly conserved throughout the Gram-negative bacterial species. In Gram-positive bacteria, secreted proteins are commonly translocated across the single membrane by the Sec pathway or the two-arginine (Tat) pathway.
